Pathway: Exopolysaccharide biosynthesis - Cellulomonas gilvus
KEGG pathway cga00543
Organism: Cellulomonas gilvus (Prokaryotes > Bacteria > Actinomycetota > Cellulomonas)
The steps and any description are KEGG's general ones. This genome's genes are matched to them by orthology.
Only part of this genome's gene assignments is listed here.
Class: Metabolism > Glycan biosynthesis and metabolism

[Genes]
- Celgi_2187: serine O-acetyltransferase [K00640; EC 2.3.1.30]
- Celgi_2470: Glycosyl transferase, family 4, conserved region [K02851; EC 2.7.8.33, 2.7.8.35]
- Celgi_1082: glycosyl transferase group 1 [K13658; EC 2.4.1.251]
